EMBL GEMs Streptomyces venezuelae ATCC 15439: Vitamins and Cofactor Biosynthesis
Organism: Streptomyces venezuelae ATCC 15439
10 reactions and 9 genes.
The model file names no subsystems; reactions are grouped by the subsystem or pathway that their identifiers have in BiGG, VMH, KEGG or MetaCyc, so a group may be only a fragment of its pathway.

reaction | equation | compartment | EC | gene rule | PMID
Acyl Carrier Protein Synthase | CoA + H2O → 2 H+ + Pantetheine 4'-phosphate + Adenosine 3',5'-bisphosphate | cytosol | 3.6.1.- | WP_055642696.1 or WP_079037540.1 | -
Futalosine synthase | Chorismate + H+ + IMP + Phosphoenolpyruvate → CO2 + 2 Phosphate + Pyruvate + Futalosine | cytosol | - | WP_055641946.1 | -
Futalosine hydrolase | H2O + Futalosine → Hypoxanthine + De-hypoxanthine futalosine | cytosol | 3.2.2.26 | - | -
Dehypoxanthinylfutalosine cyclase | 2 S-Adenosyl-L-methionine + 2 Flavodoxin reduced + De-hypoxanthine futalosine → 2 5'-Deoxyadenosine + 2 Flavodoxin semi oxidized + 2 L-Methionine + Cyclic de-hypoxanthine futalosine | cytosol | - | WP_055641945.1 or WP_055642892.1 | -
1,4-dihydroxy-6-naphthoate synthase | Cyclic de-hypoxanthine futalosine → 1,4-Dihydroxy-2-naphthoate + D-Glyceraldehyde | cytosol | - | WP_055642055.1 | -
Hydroxymethylpyrimidine kinase (CTP) | 4-Amino-5-hydroxymethyl-2-methylpyrimidine + CTP → 4-Amino-2-methyl-5-phosphomethylpyrimidine + CDP + H+ | cytosol | - | WP_055641143.1 | -
Hydroxymethylpyrimidine kinase (UTP) | 4-Amino-5-hydroxymethyl-2-methylpyrimidine + UTP → 4-Amino-2-methyl-5-phosphomethylpyrimidine + H+ + UDP | cytosol | - | WP_055641143.1 | -
Hydroxymethylpyrimidine kinase (GTP) | 4-Amino-5-hydroxymethyl-2-methylpyrimidine + GTP → 4-Amino-2-methyl-5-phosphomethylpyrimidine + GDP + H+ | cytosol | - | WP_055641143.1 | -
2C-methyl-D-erythritol 2,4 cyclodiphosphate dehydratase | 2-C-methyl-D-erythritol 2,4-cyclodiphosphate + H+ + Ferredoxin (reduced form 4:2) → 1-hydroxy-2-methyl-2-(E)-butenyl 4-diphosphate + H2O + Ferredoxin (oxidized form 4:2) | cytosol | - | WP_055641066.1 | -
Phosphopantothenate-cysteine ligase | D-4'-Phosphopantothenate + CTP + L-Cysteine → N-((R)-4-Phosphopantothenoyl)-L-cysteine + CDP + H+ + Phosphate | cytosol | 6.3.2.5 | WP_055646443.1 | -